Pseudomonas aeruginosa PRD-10
=============================

Carbohydrate-active enzymes of this genome, by CAZy family (locus or protein name [GenBank protein]).
Taxonomy ID: 287
Lineage: cellular organisms; Bacteria; Pseudomonadati; Pseudomonadota; Gammaproteobacteria; Pseudomonadales; Pseudomonadaceae; Pseudomonas; group; Pseudomonas aeruginosa
Glycoside Hydrolases (GH) in 36 proteins; GlycosylTransferases (GT) in 45 proteins; Polysaccharide Lyases (PL) in 3 proteins; Carbohydrate Esterases (CE) in 4 proteins; Auxiliary Activitys (AA) in 1 proteins; Carbohydrate-Binding Modules (CBM) in 13 proteins

GH3 (2): FA030_07415 (NagZ) [QCJ29771.1]; FA030_16105 (BglX) [QCJ31394.1]
GH13 (4): FA030_13290 [QCJ30878.1]; FA030_13150 (fragment) [QCJ30851.1]; FA030_13345 (TreS) [QCJ30889.1]; FA030_13350 [QCJ30890.1]
GH17+GT2 (1): FA030_19005 [QCJ31946.1]
GH18+CBM12 (1): FA030_12480 [QCJ30722.1]
GH19 (3): FA030_32635 [QCJ34517.1]; FA030_09980 [QCJ30252.1]; FA030_00875 [QCJ28535.1]
GH23 (4): FA030_03000 (MltF) [QCJ28936.1]; FA030_12240 [QCJ30677.1]; FA030_07335 [QCJ29755.1]; FA030_08140 [QCJ29909.1]
GH23+CBM50+CBM50+CBM50 (1): FA030_15615 [QCJ31304.1]
GH37 (1): FA030_11635 (TreA) [QCJ30562.1]
GH39 (1): FA030_12805 [QCJ30786.1]
GH50 (1): FA030_19690 [QCJ32077.1]
GH73 (1): FA030_19485 (FlgJ) [QCJ32036.1]
GH77 (1): FA030_13285 (MalQ) [QCJ30877.1]
GH102 (1): FA030_18705 [QCJ31888.1]
GH103 (4): FA030_01735 (MltB) [QCJ28702.1]; FA030_22525 (MltB) [QCJ32609.1]; FA030_01775 [QCJ28710.1]; FA030_18965 [QCJ31938.1]
GH104 (1): FA030_14375 [QCJ31084.1]
GH166+CE21 (1): FA030_06860 [QCJ29667.1]
GH186 (1): FA030_26725 [QCJ33386.1]
GHnc (4): FA030_12845 [QCJ30794.1]; FA030_23405 [QCJ32772.1]; FA030_07635 (MltG) [QCJ29813.1]; FA030_01740 [QCJ28703.1]
GT1 (1): FA030_04685 [QCJ29263.1]
GT2 (10): FA030_26310 [QCJ33305.1]; FA030_06420 [QCJ29592.1]; FA030_19185 [QCJ31976.1]; FA030_04470 [QCJ29221.1]; FA030_21460 [QCJ32408.1]; FA030_25370 [QCJ33129.1]; FA030_19865 [QCJ34681.1]; FA030_26720 (MdoH) [QCJ33385.1]; FA030_12825 [QCJ30790.1]; FA030_04405 (ArnC) [QCJ29208.1]
GT2+GT2 (1): FA030_19405 [QCJ32020.1]
GT4 (16): FA030_28745 [QCJ33770.1]; FA030_21835 (fragment) [QCJ32476.1]; FA030_28780 [QCJ33777.1]; FA030_12810 [QCJ30787.1]; FA030_06430 [QCJ29594.1]; FA030_06405 [QCJ29589.1]; FA030_28740 [QCJ33769.1]; FA030_26330 [QCJ33309.1]; FA030_06060 [QCJ29525.1]; FA030_20740 [QCJ32271.1]; FA030_12795 [QCJ30784.1]; FA030_26360 [QCJ33315.1]; FA030_28735 [QCJ33768.1]; FA030_28775 [QCJ33776.1]; FA030_06885 [QCJ29672.1]; FA030_12800 [QCJ30785.1]
GT5 (1): FA030_13275 (GlgA) [QCJ30876.1]
GT9 (2): FA030_26365 (WaaC) [QCJ33316.1]; FA030_26370 (WaaF) [QCJ33317.1]
GT19 (1): FA030_03925 [QCJ29116.1]
GT28 (1): FA030_22360 (MurG) [QCJ32578.1]
GT30 (1): FA030_26250 [QCJ33293.1]
GT35 (1): FA030_13390 [QCJ30898.1]
GT51 (3): FA030_31345 (MtgA) [QCJ34267.1]; FA030_26550 [QCJ33352.1]; FA030_24670 (MrcB) [QCJ33000.1]
GT83 (1): FA030_04390 (ArnT) [QCJ29205.1]
GT104 (1): FA030_08210 (EarP) [QCJ29921.1]
GT119 (2): FA030_22365 (FtsW) [QCJ32579.1]; FA030_01730 (RodA) [QCJ34581.1]
GT121 (1): FA030_26305 [QCJ33304.1]
GT134 (1): FA030_06415 [QCJ29591.1]
PL5 (1): FA030_04440 [QCJ29215.1]
PL7 (2): FA030_18985 [QCJ31942.1]; FA030_15795 [QCJ31334.1]
CE4 (1): FA030_17205 (PuuE) [QCJ31607.1]
CE9 (1): FA030_03035 (NagA) [QCJ28943.1]
CE11 (1): FA030_22330 [QCJ32572.1]
AA10+CBM73 (1): FA030_20690 (CbpD) [QCJ32261.1]
CBM48+GH13 (3): FA030_13280 (TreZ) [QCJ34640.1]; FA030_13300 (GlgX) [QCJ30880.1]; FA030_13340 (GlgB) [QCJ30888.1]
CBM50 (5): FA030_26035 [QCJ33252.1]; FA030_27290 (LysM) [QCJ33494.1]; FA030_29470 [QCJ33909.1]; FA030_25910 [QCJ33230.1]; FA030_04025 [QCJ29135.1]
CBMnc+CBM22 (1): FA030_08620 [QCJ29998.1]